Organism: Rhodanobacter fulvus Jip2. Proteins placed by automatic annotation (unreviewed entries).

Sub-pathway: N(2)-acetyl-L-ornithine from L-glutamate
Step 2 of 4: acetylglutamate kinase (EC 2.7.2.8). Genes: UU9_11395 (I4VNQ4)
  N-acetyl-L-glutamate + ATP = N-acetyl-L-glutamyl 5-phosphate + ADP [RHEA:14629]
Step 3 of 4: N-acetyl-gamma-glutamyl-phosphate reductase (EC 1.2.1.38). Genes: argC (UU9_11400, I4VNQ5)
  N-acetyl-L-glutamate 5-semialdehyde + phosphate + NADP(+) = N-acetyl-L-glutamyl 5-phosphate + NADPH + H(+) [RHEA:21588]
Step 4 of 4: acetylornithine transaminase (EC 2.6.1.11). Genes: argD (UU9_07201, I4VRZ2)
  N(2)-acetyl-L-ornithine + 2-oxoglutarate = N-acetyl-L-glutamate 5-semialdehyde + L-glutamate [RHEA:18049]

Sub-pathway: carbamoyl phosphate from bicarbonate
Step 1 of 1: carbamoyl-phosphate synthase (glutamine-hydrolyzing) (EC 6.3.5.5). Genes: carA (UU9_05309, I4VTX9)
  hydrogencarbonate + L-glutamine + 2 ATP + H2O = carbamoyl phosphate + L-glutamate + 2 ADP + phosphate + 2 H(+) [RHEA:18633]
  L-glutamine + H2O = L-glutamate + NH4(+) [RHEA:15889]
Step 1 of 1: carbamoyl-phosphate synthase (glutamine-hydrolyzing) (EC 6.3.5.5); carbamoyl-phosphate synthase (ammonia) (EC 6.3.4.16). Genes: carB (UU9_05314, I4VTY0)
  hydrogencarbonate + L-glutamine + 2 ATP + H2O = carbamoyl phosphate + L-glutamate + 2 ADP + phosphate + 2 H(+) [RHEA:18633]
  hydrogencarbonate + NH4(+) + 2 ATP = carbamoyl phosphate + 2 ADP + phosphate + 2 H(+) [RHEA:18029]

Sub-pathway: L-arginine from L-ornithine and carbamoyl phosphate
Step 3 of 3: argininosuccinate lyase (EC 4.3.2.1). Genes: UU9_11405 (I4VNQ6)
  2-(N(omega)-L-arginino)succinate = fumarate + L-arginine [RHEA:24020]

Not placed at a step:
Member: N-acetylornithine carbamoyltransferase (EC 2.1.3.9). Genes: argF' (UU9_11370, I4VNP9)
  N(2)-acetyl-L-ornithine + carbamoyl phosphate = N(2)-acetyl-L-citrulline + phosphate + H(+) [RHEA:18609]
Member. Genes: argE' (UU9_11390, I4VNQ3)
  N(2)-acetyl-L-citrulline + H2O = L-citrulline + acetate [RHEA:61092]
Other members. Genes: UU9_11385 (I4VNQ2)

Pathway: L-arginine biosynthesis (amino-acid biosynthesis) in Rhodanobacter fulvus Jip2.
